A KEGG organism pathway
Organism: Vibrio gazogenes (Prokaryotes > Bacteria > other Gammaproteobacteria > Vibrio)
Derived from the reference map by orthology, which does not show that the pathway is active here.

Reaction sequence 1:
Step 1: beta-D-Glucose 6-phosphate => D-Glucono-1,5-lactone 6-phosphate. beta-D-Glucose 6-phosphate + NADP+ <=> D-Glucono-1,5-lactone 6-phosphate + NADPH + H+ (R02736, EC 1.1.1.363, 1.1.1.49). Catalysed by glucose-6-phosphate 1-dehydrogenase: BSQ33_16380. Alternatively: beta-D-Glucose 6-phosphate + NAD+ <=> D-Glucono-1,5-lactone 6-phosphate + NADH + H+ (R10907, EC 1.1.1.363). Catalysed by glucose-6-phosphate 1-dehydrogenase: BSQ33_16380.
Step 2: D-Glucono-1,5-lactone 6-phosphate => 6-Phospho-D-gluconate. D-Glucono-1,5-lactone 6-phosphate + H2O <=> 6-Phospho-D-gluconate (R02035, EC 3.1.1.31). Catalysed by 6-phosphogluconolactonase: BSQ33_16375.
Step 3: 6-Phospho-D-gluconate => D-Ribulose 5-phosphate. 6-Phospho-D-gluconate + NADP+ <=> D-Ribulose 5-phosphate + CO2 + NADPH + H+ (R01528, EC 1.1.1.44). Catalysed by 6-phosphogluconate dehydrogenase: BSQ33_16370. Alternatively: 6-Phospho-D-gluconate + NAD+ <=> D-Ribulose 5-phosphate + CO2 + NADH + H+ (R10221, EC 1.1.1.343). Catalysed by 6-phosphogluconate dehydrogenase: BSQ33_16370.
Step 4: D-Ribulose 5-phosphate <=> D-Xylulose 5-phosphate (R01529, EC 5.1.3.1). Catalysed by ribulose-phosphate 3-epimerase: BSQ33_10365.
Step 5: From the product of step 3: D-Ribulose 5-phosphate <=> D-Ribose 5-phosphate. D-Ribose 5-phosphate <=> D-Ribulose 5-phosphate (R01056, EC 5.3.1.6). Catalysed by ribose 5-phosphate isomerase A: BSQ33_11240.
Step 6: D-Ribose 5-phosphate + D-Xylulose 5-phosphate <=> Sedoheptulose 7-phosphate + D-Glyceraldehyde 3-phosphate. Sedoheptulose 7-phosphate + D-Glyceraldehyde 3-phosphate <=> D-Ribose 5-phosphate + D-Xylulose 5-phosphate (R01641, EC 2.2.1.1). Catalysed by transketolase: BSQ33_06155, BSQ33_17585.
Step 7: Sedoheptulose 7-phosphate + D-Glyceraldehyde 3-phosphate <=> D-Erythrose 4-phosphate + D-Fructose 6-phosphate (R08575, EC 2.2.1.2). Catalysed by transaldolase: BSQ33_17580.
Step 8: D-Erythrose 4-phosphate + D-Xylulose 5-phosphate <=> D-Fructose 6-phosphate + D-Glyceraldehyde 3-phosphate. D-Fructose 6-phosphate + D-Glyceraldehyde 3-phosphate <=> D-Erythrose 4-phosphate + D-Xylulose 5-phosphate (R01067, EC 2.2.1.1). Catalysed by transketolase: BSQ33_06155, BSQ33_17585.
Step 9: D-Fructose 6-phosphate <=> alpha-D-Glucose 6-phosphate. alpha-D-Glucose 6-phosphate <=> D-Fructose 6-phosphate (R13199, EC 5.3.1.9). Catalysed by glucose-6-phosphate isomerase: BSQ33_07000.
Step 10: alpha-D-Glucose 6-phosphate <=> beta-D-Glucose 6-phosphate (R02739, EC 5.3.1.9). Catalysed by glucose-6-phosphate isomerase: BSQ33_07000.

Reaction sequence 2 (genes listed for only part of it):
Step 1: D-Ribulose 5-phosphate + Formaldehyde <=> D-arabino-Hex-3-ulose 6-phosphate. Reaction R05338. No gene is listed for this step.
Step 2: D-arabino-Hex-3-ulose 6-phosphate <=> D-Fructose 6-phosphate. Reaction R05339. No gene is listed for this step.
Step 3: D-Fructose 6-phosphate => D-Fructose 1,6-bisphosphate. ATP + D-Fructose 6-phosphate <=> ADP + D-Fructose 1,6-bisphosphate (R00756, EC 2.7.1.11). Catalysed by 6-phosphofructokinase 1: BSQ33_13160, BSQ33_10085.
Step 4: D-Fructose 1,6-bisphosphate <=> D-Glyceraldehyde 3-phosphate. D-Fructose 1,6-bisphosphate <=> Glycerone phosphate + D-Glyceraldehyde 3-phosphate (R01068, EC 4.1.2.13). Catalysed by fructose-bisphosphate aldolase, class II: BSQ33_06140, BSQ33_13145.

Further reactions:
  2-Dehydro-3-deoxy-6-phospho-D-gluconate <=> D-Glyceraldehyde 3-phosphate + Pyruvate (R05605, EC 4.1.2.14). Catalysed by 2-dehydro-3-deoxyphosphogluconate aldolase / (4S)-4-hydroxy-2-oxoglutarate aldolase: BSQ33_05590, BSQ33_06595.
  D-Ribose 5-phosphate <=> 5-Phospho-alpha-D-ribose 1-diphosphate. ATP + D-Ribose 5-phosphate <=> AMP + 5-Phospho-alpha-D-ribose 1-diphosphate (R01049, EC 2.7.6.1). Catalysed by ribose-phosphate pyrophosphokinase: BSQ33_04340.
  2-Dehydro-3-deoxy-D-gluconate => 2-Dehydro-3-deoxy-6-phospho-D-gluconate. ATP + 2-Dehydro-3-deoxy-D-gluconate <=> ADP + 2-Dehydro-3-deoxy-6-phospho-D-gluconate (R01541, EC 2.7.1.45). Catalysed by 2-dehydro-3-deoxygluconokinase: BSQ33_05585, BSQ33_06590.
  D-Fructose 1,6-bisphosphate => D-Fructose 6-phosphate. D-Fructose 1,6-bisphosphate + H2O <=> D-Fructose 6-phosphate + Orthophosphate (R00762, EC 3.1.3.11). Catalysed by fructose-1,6-bisphosphatase II: BSQ33_10090; fructose-1,6-bisphosphatase I: BSQ33_10825.
  alpha-D-Glucose 6-phosphate <=> beta-D-Fructose 6-phosphate (R02740, EC 5.3.1.9). Catalysed by glucose-6-phosphate isomerase: BSQ33_07000.
  D-Gluconic acid => 6-Phospho-D-gluconate. ATP + D-Gluconic acid <=> ADP + 6-Phospho-D-gluconate (R01737, EC 2.7.1.12). Catalysed by gluconokinase: idnK (BSQ33_21380).
  D-Glucono-1,5-lactone => D-Gluconic acid. D-Glucono-1,5-lactone + H2O <=> D-Gluconic acid (R01519, EC 3.1.1.17). Catalysed by gluconolactonase: BSQ33_11670.
  D-Ribose <=> D-Ribose 5-phosphate. ATP + D-Ribose <=> ADP + D-Ribose 5-phosphate (R01051, EC 2.7.1.15). Catalysed by ribokinase: BSQ33_17840, BSQ33_12795, BSQ33_03655.
  alpha-D-Ribose 1-phosphate <=> D-Ribose 5-phosphate (R01057, EC 5.4.2.2). Catalysed by phosphoglucomutase: BSQ33_03965.
  2-Deoxy-D-ribose 5-phosphate <=> D-Glyceraldehyde 3-phosphate. 2-Deoxy-D-ribose 5-phosphate <=> D-Glyceraldehyde 3-phosphate + Acetaldehyde (R01066, EC 4.1.2.4). Catalysed by deoxyribose-phosphate aldolase: BSQ33_05090, BSQ33_12790.
  Deoxyribose <=> 2-Deoxy-D-ribose 5-phosphate. 2-Deoxy-D-ribose 5-phosphate + ADP <=> Deoxyribose + ATP (R02750, EC 2.7.1.15). Catalysed by ribokinase: BSQ33_17840, BSQ33_12795, BSQ33_03655.

The pathway described above: Pentose phosphate pathway - Vibrio gazogenes
KEGG pathway vga00030
Class: Metabolism > Carbohydrate metabolism

The pentose phosphate pathway is a process of glucose turnover that produces NADPH as reducing equivalents and pentoses as essential parts of nucleotides. There are two different phases in the pathway. One is irreversible oxidative phase in which glucose-6P is converted to ribulose-5P by oxidative decarboxylation, and NADPH is generated. The other is reversible non-oxidative phase in which phosphorylated sugars are interconverted to generate xylulose-5P, ribulose-5P, and ribose-5P. Phosphoribosyl pyrophosphate (PRPP) formed from ribose-5P is an activated compound used in the biosynthesis of histidine and purine/pyrimidine nucleotides. This pathway map also shows the Entner-Doudoroff pathway where 6-P-gluconate is dehydrated and then cleaved into pyruvate and glyceraldehyde-3P.

Modules complete in this genome:
  Glucuronate degradation, glucuronate => pyruvate + glyceraldehyde-3P (M00061)
  Pentose phosphate pathway (Pentose phosphate cycle) (M00004)
  PRPP biosynthesis, ribose-5P => PRPP (M00005)
  Pentose phosphate pathway, oxidative phase, glucose-6P => ribulose-5P (M00006)
  Pentose phosphate pathway, non-oxidative phase, fructose-6P => ribose-5P (M00007)
